RNA biosynthesis > transcriptional regulation > transcription factor (SAP)
Coffea canephora, MapMan bin assignment (PLAZA 5.0)

Identifier: 15.5.46
Parent bin: RNA biosynthesis > transcriptional regulation

Genes assigned to this bin (1):
- Cc00_g15460
